Organism: Carpinus fangiana
Source: MapMan bin assignment (PLAZA 5.0)

Genes assigned to this bin (7):
Cfa004793, Cfa015997, Cfa021703, Cfa022699, Cfa023222, Cfa024978, Cfa026308

MapMan bin: Enzyme classification > EC_3 hydrolases > EC_3.5 hydrolase acting on carbon-nitrogen bond, other than peptide bond
Identifier: 50.3.5
Parent bin: Enzyme classification > EC_3 hydrolases
